# Pantothenate and CoA biosynthesis - Stutzerimonas balearica
KEGG pathway pbm00770
Organism: Stutzerimonas balearica (Prokaryotes > Bacteria > other Gammaproteobacteria > Stutzerimonas)
Projected from a reference pathway through KEGG orthologs, so not all of it need apply to this organism.
Class: Metabolism > Metabolism of cofactors and vitamins

## Pantothenate biosynthesis, valine/L-aspartate => pantothenate (module M00119, complete in this genome)
1. L-Valine <=> 3-Methyl-2-oxobutanoic acid. L-Valine + 2-Oxoglutarate <=> 3-Methyl-2-oxobutanoic acid + L-Glutamate (R01214, EC 2.6.1.42). Catalysed by branched-chain amino acid aminotransferase: CL52_18500.
2. 3-Methyl-2-oxobutanoic acid => 2-Dehydropantoate. 5,10-Methylenetetrahydrofolate + 3-Methyl-2-oxobutanoic acid + H2O <=> Tetrahydrofolate + 2-Dehydropantoate (R01226, EC 2.1.2.11). Catalysed by 3-methyl-2-oxobutanoate hydroxymethyltransferase: panB (CL52_04570).
3. 2-Dehydropantoate <=> (R)-Pantoate. (R)-Pantoate + NADP+ <=> 2-Dehydropantoate + NADPH + H+ (R02472, EC 1.1.1.169). Catalysed by 2-dehydropantoate 2-reductase: CL52_05270, CL52_08530.
4. New starting compound: L-Aspartate => beta-Alanine. L-Aspartate <=> beta-Alanine + CO2 (R00489, EC 4.1.1.11). Catalysed by aspartate 1-decarboxylase: CL52_04560.
5. (R)-Pantoate + beta-Alanine => Pantothenate. ATP + (R)-Pantoate + beta-Alanine <=> AMP + Diphosphate + Pantothenate (R02473, EC 6.3.2.1). Catalysed by pantoate--beta-alanine ligase: CL52_04565.

## Coenzyme A biosynthesis, pantothenate => CoA (module M00120, complete in this genome)
1. Pantothenate => D-4'-Phosphopantothenate. ATP + Pantothenate <=> ADP + D-4'-Phosphopantothenate (R03018, EC 2.7.1.33). Catalysed by type III pantothenate kinase: CL52_17790.
2. D-4'-Phosphopantothenate => (R)-4'-Phosphopantothenoyl-L-cysteine. CTP + D-4'-Phosphopantothenate + L-Cysteine <=> CMP + Diphosphate + (R)-4'-Phosphopantothenoyl-L-cysteine (R04231, EC 6.3.2.5). Catalysed by phosphopantothenoylcysteine decarboxylase / phosphopantothenate---cysteine ligase: CL52_02180.
3. (R)-4'-Phosphopantothenoyl-L-cysteine => Pantetheine 4'-phosphate. (R)-4'-Phosphopantothenoyl-L-cysteine <=> Pantetheine 4'-phosphate + CO2 (R03269, EC 4.1.1.36). Catalysed by phosphopantothenoylcysteine decarboxylase / phosphopantothenate---cysteine ligase: CL52_02180.
4. Pantetheine 4'-phosphate <=> Dephospho-CoA. ATP + Pantetheine 4'-phosphate <=> Diphosphate + Dephospho-CoA (R03035, EC 2.7.7.3). Catalysed by pantetheine-phosphate adenylyltransferase: CL52_19215.
5. Dephospho-CoA => CoA. ATP + Dephospho-CoA <=> ADP + CoA (R00130, EC 2.7.1.24). Catalysed by dephospho-CoA kinase: CL52_16075.

## Further reactions
- Pantetheine 4'-phosphate <=> Dephospho-CoA. Dephospho-CoA + H2O <=> Pantetheine 4'-phosphate + AMP (R03036, EC 3.6.1.9). Catalysed by nucleoside triphosphate diphosphatase: CL52_07075.
- Acyl-carrier protein => Pantetheine 4'-phosphate + Apo-[acyl-carrier protein]. Acyl-carrier protein + H2O <=> Pantetheine 4'-phosphate + Apo-[acyl-carrier protein] (R01623, EC 3.1.4.14). Catalysed by acyl carrier protein phosphodiesterase: CL52_15700.
- Pyruvate => (S)-2-Acetolactate. (S)-2-Acetolactate + CO2 <=> 2 Pyruvate (R00226, EC 2.2.1.6). Catalysed by acetolactate synthase I/II/III large subunit: CL52_04755; acetolactate synthase I/III small subunit: ilvH (CL52_04760).
- (S)-2-Acetolactate => (R)-2,3-Dihydroxy-3-methylbutanoate. (R)-2,3-Dihydroxy-3-methylbutanoate + NADP+ <=> (S)-2-Acetolactate + NADPH + H+ (R04439, EC 1.1.1.86). Catalysed by ketol-acid reductoisomerase: CL52_04765.
- (R)-2,3-Dihydroxy-3-methylbutanoate => 3-Methyl-2-oxobutanoic acid. (R)-2,3-Dihydroxy-3-methylbutanoate <=> 3-Methyl-2-oxobutanoic acid + H2O (R04441, EC 4.2.1.9). Catalysed by dihydroxy-acid dehydratase: CL52_19265.
- Pantetheine => Pantetheine 4'-phosphate. ATP + Pantetheine <=> ADP + Pantetheine 4'-phosphate (R02971, EC 2.7.1.33). Catalysed by type III pantothenate kinase: CL52_17790.
- N-((R)-Pantothenoyl)-L-cysteine => (R)-4'-Phosphopantothenoyl-L-cysteine. ATP + N-((R)-Pantothenoyl)-L-cysteine <=> ADP + (R)-4'-Phosphopantothenoyl-L-cysteine (R04391, EC 2.7.1.33). Catalysed by type III pantothenate kinase: CL52_17790.

## Modules complete in this genome
- Valine/isoleucine biosynthesis, pyruvate => valine / 2-oxobutanoate => isoleucine (M00019)
- Pantothenate biosynthesis, valine/L-aspartate => pantothenate (M00119)
- Coenzyme A biosynthesis, pantothenate => CoA (M00120)
